Organism: Sinimarinibacterium flocculans. Proteins placed by automatic annotation (unreviewed entries).

Sub-pathway: thiamine phosphate from 4-amino-2-methyl-5-diphosphomethylpyrimidine and 4-methyl-5-(2-phosphoethyl)-thiazole
Step 1 of 1: thiamine phosphate synthase (EC 2.5.1.3). Genes: thiE (C8D93_103356, A0A318EKJ7)
  4-methyl-5-(2-phosphooxyethyl)-thiazole + 4-amino-2-methyl-5-(diphosphooxymethyl)pyrimidine + H(+) = thiamine phosphate + diphosphate [RHEA:22328]
  2-[(2R,5Z)-2-carboxy-4-methylthiazol-5(2H)-ylidene]ethyl phosphate + 4-amino-2-methyl-5-(diphosphooxymethyl)pyrimidine + 2 H(+) = thiamine phosphate + CO2 + diphosphate [RHEA:47844]
  2-(2-carboxy-4-methylthiazol-5-yl)ethyl phosphate + 4-amino-2-methyl-5-(diphosphooxymethyl)pyrimidine + 2 H(+) = thiamine phosphate + CO2 + diphosphate [RHEA:47848]

Sub-pathway: thiamine diphosphate from thiamine phosphate
Step 1 of 1: thiamine-phosphate kinase (EC 2.7.4.16). Genes: thiL (C8D93_104204, A0A318EAD0)
  thiamine phosphate + ATP = thiamine diphosphate + ADP [RHEA:15913]

Not placed at a step:
Member: phosphomethylpyrimidine synthase (EC 4.1.99.17). Genes: thiC (C8D93_103276, A0A318EB36)
  5-amino-1-(5-phospho-beta-D-ribosyl)imidazole + S-adenosyl-L-methionine = 4-amino-2-methyl-5-(phosphooxymethyl)pyrimidine + CO + 5'-deoxyadenosine + formate + L-methionine + 3 H(+) [RHEA:24840]
Member: thiazole synthase (EC 2.8.1.10). Genes: thiG (C8D93_102545, A0A318EJ97)
  [ThiS sulfur-carrier protein]-C-terminal-Gly-aminoethanethioate + 2-iminoacetate + 1-deoxy-D-xylulose 5-phosphate = [ThiS sulfur-carrier protein]-C-terminal Gly-Gly + 2-[(2R,5Z)-2-carboxy-4-methylthiazol-5(2H)-ylidene]ethyl phosphate + 2 H2O + H(+) [RHEA:26297]
Other members. Genes: C8D93_103355 (A0A318EG90)

Pathway: thiamine diphosphate biosynthesis (cofactor biosynthesis) in Sinimarinibacterium flocculans.
